S-adenosyl-L-methionine biosynthesis in Vibrio aquimaris

Class: Amino-acid biosynthesis. Proteins placed by automatic annotation (unreviewed entries).

Sub-pathway: S-adenosyl-L-methionine from L-methionine
Step 1 of 1: methionine adenosyltransferase (EC 2.5.1.6). Genes: metK (FIV01_02005, A0A5P9CHQ6)
  L-methionine + ATP + H2O = S-adenosyl-L-methionine + phosphate + diphosphate [RHEA:21080]
